Pyruvate metabolism in Paenibacillus terrae (strain HPL-003)
Subsystem of Path2Models BMID000000140306, a genome-scale metabolic model of Paenibacillus terrae (strain HPL-003). It holds 39 reactions and 57 genes.
The model assigns no subsystems; reactions are grouped by the KEGG pathway of their KEGG reaction, so a group may be only a fragment of its pathway. Arrows are two-way because the pipeline did not curate directions.

reaction | equation | compartment | EC | gene rule | PMID
Acetyl-CoA:acetyl-CoA C-acetyltransferase | CoA + acetoacetyl-CoA(4-) <=> 2 acetyl-CoA(4-) | intracellular | 2.3.1.16, 2.3.1.9 | HPL003_14120 | -
acetyl-CoA:enzyme N6-(dihydrolipoyl)lysine S-acetyltransferase | dihydrolipoylprotein + acetyl-CoA(4-) <=> CoA + [Dihydrolipoyllysine-residue acetyltransferase] S-acetyldihydrolipoyllysine | intracellular | 2.3.1.12 | HPL003_20285 or HPL003_20275 or HPL003_20280 or HPL003_20290 or HPL003_23830 or HPL003_23690 or HPL003_23695 | -
R03270 | H(+) + [Dihydrolipoyllysine-residue acetyltransferase] S-acetyldihydrolipoyllysine + Thiamine diphosphate <=> 2-Hydroxyethyl-ThPP + Enzyme N6-(lipoyl)lysine | intracellular | 1.2.4.1 | HPL003_20275 or HPL003_20280 or HPL003_20285 or HPL003_20290 or HPL003_23830 or HPL003_23690 or HPL003_23695 | -
pyruvate:thiamin diphosphate acetaldehydetransferase (decarboxylating) | H(+) + H(+) + pyruvate + Thiamine diphosphate <=> CO(2) + 2-Hydroxyethyl-ThPP | intracellular | 1.2.4.1, 2.2.1.6, 4.1.1.1 | HPL003_20275 or HPL003_20280 or HPL003_15480 or HPL003_15485 or HPL003_19095 or HPL003_20285 or HPL003_20290 or HPL003_23830 or HPL003_23690 or HPL003_23695 | -
pyruvate:ferredoxin 2-oxidoreductase (CoA-acetylating) | H(+) + CO(2) + reduced ferredoxin + acetyl-CoA(4-) <=> CoA + oxidized ferredoxin + pyruvate | intracellular | 1.2.7.-, 1.2.7.1 | HPL003_23690 or HPL003_23695 or HPL003_20275 or HPL003_20280 or HPL003_20285 or HPL003_20290 or HPL003_23830 or HPL003_24225 | -
(S)-Lactate:NAD+ oxidoreductase | H(+) + NADH(2-) + pyruvate <=> (S)-lactate + NAD(+) | intracellular | 1.1.1.27 | HPL003_09910 or HPL003_20695 | -
(S)-Lactate:ferricytochrome-c 2-oxidoreductase | 2 H(+) + pyruvate + 2 ferrocytochrome c <=> (S)-lactate + 2 ferricytochrome c | intracellular | 1.1.2.3 | HPL003_09910 or HPL003_20695 | -
(S)-Lactate:oxaloacetate oxidoreductase | pyruvate + (S)-malate <=> (S)-lactate + oxaloacetate | intracellular | 1.1.99.7 | HPL003_09910 or HPL003_20695 | -
(S)-malate:NAD+ oxidoreductase | H(+) + NADH(2-) + oxaloacetate <=> NAD(+) + (S)-malate | intracellular | 1.1.1.299, 1.1.1.37, 1.1.1.38 | HPL003_16235 | -
(S)-malate hydro-lyase (fumarate-forming) | H2O + fumarate(2-) <=> (S)-malate | intracellular | 4.2.1.2 | HPL003_20785 | -
(S)-malate:NAD+ oxidoreductase (decarboxylating) | NAD(+) + (S)-malate <=> NADH(2-) + CO(2) + pyruvate | intracellular | 1.1.1.38, 1.1.1.39, 1.1.1.40, 4.1.1.3 | HPL003_00365 or HPL003_03730 or HPL003_15075 or HPL003_21445 or HPL003_24765 or HPL003_25585 or HPL003_27825 | -
phosphate:oxaloacetate carboxy-lyase (adding phosphate;phosphoenolpyruvate-forming) | H(+) + oxaloacetate + phosphate <=> CO(2) + H2O + phosphoenolpyruvate | intracellular | 4.1.1.31 | HPL003_03675 | -
pyruvate:ubiquinone oxidoreductase | H2O + pyruvate + Ubiquinone <=> CO(2) + acetate + Ubiquinol | intracellular | 1.2.5.1 | HPL003_19120 | -
Acetaldehyde:NAD+ oxidoreductase | H2O + acetaldehyde + NAD(+) <=> 2 H(+) + NADH(2-) + acetate | intracellular | 1.17.1.4, 1.2.1.18, 1.2.1.19, 1.2.1.21, 1.2.1.22, 1.2.1.24, 1.2.1.28, 1.2.1.3, 1.2.1.31, 1.2.1.32, 1.2.1.36, 1.2.1.39, 1.2.1.41, 1.2.1.46, 1.2.1.47, 1.2.1.48, 1.2.1.5, 1.2.1.69, 1.2.1.8, 1.5.1.12 | HPL003_12950 | -
ATP:acetate phosphotransferase | acetyl phosphate(2-) + ADP <=> acetate + ATP | intracellular | 2.7.2.1, 2.7.2.15 | HPL003_23180 | -
ATP:acetate adenylyltransferase | H(+) + acetate + ATP <=> diphosphate(3-) + acetyl AMP | intracellular | 6.2.1.1 | HPL003_22290 or HPL003_24620 | -
acetyl adenylate:CoA acetyltransferase | H(+) + AMP + acetyl-CoA(4-) <=> CoA + acetyl AMP | intracellular | 6.2.1.1 | HPL003_22290 or HPL003_24620 | -
ATP:pyruvate,phosphate phosphotransferase | pyruvate + ATP + phosphate <=> H(+) + diphosphate(3-) + AMP + phosphoenolpyruvate | intracellular | 2.7.9.1 | HPL003_08985 | -
ATP:pyruvate 2-O-phosphotransferase | pyruvate + ATP <=> H(+) + ADP + phosphoenolpyruvate | intracellular | 2.7.1.40 | HPL003_09070 or HPL003_16170 or HPL003_23395 or HPL003_16485 | -
ATP:pyruvate,water phosphotransferase | H2O + pyruvate + ATP <=> 2 H(+) + AMP + phosphoenolpyruvate + phosphate | intracellular | 2.7.9.2 | HPL003_16485 or HPL003_09070 or HPL003_16170 | -
NTP:pyruvate O2-phosphotransferase | pyruvate + ribonucleoside triphosphate <=> ribonucleoside diphosphate + phosphoenolpyruvate | intracellular | 2.7.1.40 | HPL003_09070 or HPL003_16170 or HPL003_16485 | -
ATP:oxaloacetate carboxy-lyase (transphosphorylating;phosphoenolpyruvate-forming) | CO(2) + ADP + phosphoenolpyruvate <=> ATP + oxaloacetate | intracellular | 4.1.1.49 | HPL003_03675 | -
(S)-Malate:(acceptor) oxidoreductase | H(+) + FAD + (S)-malate <=> H(+) + FADH2 + oxaloacetate | intracellular | 1.1.5.4, 1.1.99.16 | HPL003_06960 | -
GTP:oxaloacetate carboxy-lyase (adding GTP;phosphoenolpyruvate-forming) | H(+) + oxaloacetate + GTP <=> CO(2) + GDP(2-) + phosphoenolpyruvate | intracellular | 4.1.1.32 | HPL003_03675 | -
ITP:oxaloacetate carboxy-lyase (adding ITP; phosphoenolpyruvate-forming) | H(+) + CO(2) + phosphoenolpyruvate + IDP <=> ITP(3-) + oxaloacetate | intracellular | 4.1.1.32, 4.1.1.49 | HPL003_03675 | -
(S)-malate:NADP+ oxidoreductase | H(+) + oxaloacetate + NADPH <=> NADP(+) + (S)-malate | intracellular | 1.1.1.299, 1.1.1.82 | HPL003_16235 | -
Acetaldehyde:NADP+ oxidoreductase | H2O + NADP(+) + acetaldehyde <=> 2 H(+) + acetate + NADPH | intracellular | 1.2.1.3, 1.2.1.4, 1.2.1.5 | HPL003_12950 | -
diphosphate:acetate phosphotransferase | acetyl phosphate(2-) + phosphate <=> diphosphate(3-) + acetate | intracellular | 2.7.2.12 | HPL003_23180 | -
Acetate:CoA ligase (ADP-forming) | CoA + acetate + ATP <=> acetyl-CoA(4-) + ADP + phosphate | intracellular | 6.2.1.13 | HPL003_22290 or HPL003_24620 | -
acetyl-CoA:3-methyl-2-oxobutanoate C-acetyltransferase (thioester-hydrolysing, carboxymethyl-forming) | H2O + acetyl-CoA(4-) + 3-methyl-2-oxobutanoate <=> H(+) + CoA + (2S)-2-isopropylmalate(2-) | intracellular | 2.3.3.13, 4.1.3.12 | HPL003_15495 or HPL003_17055 or HPL003_20780 | -
acetyl-CoA:2-oxoglutarate C-acetyltransferase (thioester-hydrolysing, carboxymethyl forming) | H2O + 2-oxoglutarate + acetyl-CoA(4-) <=> H(+) + (2R)-homocitrate + CoA | intracellular | 2.3.3.14, 4.1.3.21 | HPL003_13115 | -
acetaldehyde:NAD+ oxidoreductase (CoA-acetylating) | H(+) + NADH(2-) + acetyl-CoA(4-) <=> CoA + acetaldehyde + NAD(+) | intracellular | 1.2.1.10 | HPL003_24230 | -
enzyme N6-(dihydrolipoyl)lysine:NAD+ oxidoreductase | H(+) + NADH(2-) + Enzyme N6-(lipoyl)lysine <=> dihydrolipoylprotein + NAD(+) | intracellular | 1.8.1.4 | HPL003_20290 or HPL003_23830 or HPL003_15375 or HPL003_15380 or HPL003_23815 or HPL003_23820 or HPL003_23825 or HPL003_20275 or HPL003_20280 or HPL003_20285 or HPL003_23690 or HPL003_23695 | -
(R)-Lactate:NAD+ oxidoreductase | H(+) + NADH(2-) + pyruvate <=> (R)-lactate + NAD(+) | intracellular | 1.1.1.28 | HPL003_11225 | -
acetyl-CoA:phosphate acetyltransferase | CoA + acetyl phosphate(2-) <=> acetyl-CoA(4-) + phosphate | intracellular | 2.3.1.8 | HPL003_18565 | -
Acetyl-CoA:formate C-acetyltransferase | CoA + pyruvate <=> acetyl-CoA(4-) + formate | intracellular | 1.97.1.4, 2.3.1.54 | HPL003_24225 or HPL003_20275 or HPL003_20280 or HPL003_20285 or HPL003_20290 or HPL003_23690 or HPL003_23695 or HPL003_23830 | -
Acetyl-CoA:carbon-dioxide ligase (ADP-forming) | H(+) + malonyl-CoA(5-) + ADP + phosphate <=> acetyl-CoA(4-) + ATP + bicarbonate | intracellular | 6.4.1.2 | HPL003_16160 or HPL003_16165 or HPL003_24095 or HPL003_24100 | -
(R)-S-Lactoylglutathione methylglyoxal-lyase (isomerizing) | methylglyoxal + glutathione <=> (R)-S-lactoylglutathionate(1-) | intracellular | 4.4.1.5 | HPL003_01785 or HPL003_04940 | -
Succinate:ubiquinone oxidoreductase | succinate(2-) + Ubiquinone <=> Ubiquinol + fumarate(2-) | intracellular | 1.3.5.1 | HPL003_01275 or HPL003_01280 or HPL003_01285 or HPL003_01965 | -

Genes: HPL003_12950, HPL003_20275, HPL003_20280, HPL003_15480, HPL003_15485, HPL003_19095, HPL003_20285, HPL003_20290, HPL003_23830, HPL003_23690, HPL003_23695, HPL003_09910, HPL003_20695, HPL003_09070, HPL003_16170, HPL003_23395, HPL003_16485, HPL003_15375, HPL003_15380, HPL003_23815, HPL003_23820, HPL003_23825, HPL003_24225, HPL003_20785, HPL003_16235, HPL003_14120, HPL003_15495, HPL003_17055, HPL003_20780, HPL003_13115, HPL003_24230, HPL003_18565, HPL003_23180, HPL003_03675, HPL003_08985, HPL003_01785, HPL003_04940, HPL003_11225, HPL003_00365, HPL003_03730, HPL003_15075, HPL003_21445, HPL003_24765, HPL003_25585, HPL003_27825, HPL003_06960, HPL003_19120, HPL003_22290, HPL003_24620, HPL003_16160, HPL003_16165, HPL003_24095, HPL003_24100, HPL003_01275, HPL003_01280, HPL003_01285, HPL003_01965